L-proline biosynthesis in Calycomorphotria hydatis

Class: Amino-acid biosynthesis. Proteins placed by automatic annotation (unreviewed entries).

Sub-pathway: L-glutamate 5-semialdehyde from L-glutamate
Step 1 of 2: glutamate 5-kinase (EC 2.7.2.11). Genes: proB (V22_18930, A0A517T8F5)
  L-glutamate + ATP = L-glutamyl 5-phosphate + ADP [RHEA:14877]
Step 2 of 2: glutamate-5-semialdehyde dehydrogenase (EC 1.2.1.41). Genes: proA (V22_35250, A0A517TD05)
  L-glutamate 5-semialdehyde + phosphate + NADP(+) = L-glutamyl 5-phosphate + NADPH + H(+) [RHEA:19541]

Sub-pathway: L-proline from L-glutamate 5-semialdehyde
Step 1 of 1: pyrroline-5-carboxylate reductase (EC 1.5.1.2). Genes: proC (V22_04160, A0A517T4A2)
  L-proline + NAD(+) = (S)-1-pyrroline-5-carboxylate + NADH + 2 H(+) [RHEA:14105]
  L-proline + NADP(+) = (S)-1-pyrroline-5-carboxylate + NADPH + 2 H(+) [RHEA:14109]
